Organism: Actinophytocola oryzae. Proteins placed by automatic annotation (unreviewed entries).

Sub-pathway: UDP from UMP (UMPK route)
Step 1 of 1: UMP kinase (EC 2.7.4.22). Genes: pyrH (CLV71_12564, A0A4R7UV05)
  UMP + ATP = UDP + ADP [RHEA:24400]

Sub-pathway: CTP from UDP
Step 2 of 2: CTP synthase (glutamine hydrolyzing) (EC 6.3.4.2). Genes: pyrG (CLV71_13112, A0A4R7UQC8)
  UTP + L-glutamine + ATP + H2O = CTP + L-glutamate + ADP + phosphate + 2 H(+) [RHEA:26426]
  L-glutamine + H2O = L-glutamate + NH4(+) [RHEA:15889]
  UTP + NH4(+) + ATP = CTP + ADP + phosphate + 2 H(+) [RHEA:16597]

Pathway: CTP biosynthesis via de novo pathway (pyrimidine metabolism) in Actinophytocola oryzae.
